Transport, Inner Membrane in Desulfovibrio vulgaris str Miyazaki F
Subsystem of EMBL GEMs Desulfovibrio vulgaris str Miyazaki F, a genome-scale metabolic model of Desulfovibrio vulgaris str Miyazaki F. It holds 92 reactions and 57 genes.
The model file names no subsystems; reactions are grouped by the subsystem or pathway that their identifiers have in BiGG, VMH, KEGG or MetaCyc, so a group may be only a fragment of its pathway.

1. 1,2 diacylglycerol transport via flipping (periplasm to cytoplasm, n-C12:0)
   1,2-Diacyl-sn-glycerol (didodecanoyl, n-C12:0) [periplasm] -> 1,2-Diacyl-sn-glycerol (didodecanoyl, n-C12:0) [cytosol]

2. 1,2 diacylglycerol transport via flipping (periplasm to cytoplasm, n-C14:1)
   1,2-Diacyl-sn-glycerol (ditetradec-7-enoyl, n-C14:1) [periplasm] -> 1,2-Diacyl-sn-glycerol (ditetradec-7-enoyl, n-C14:1) [cytosol]

3. 1,2 diacylglycerol transport via flipping (periplasm to cytoplasm, n-C16:1)
   1,2-Diacyl-sn-glycerol (dihexadec-9-enoyl, n-C16:1) [periplasm] -> 1,2-Diacyl-sn-glycerol (dihexadec-9-enoyl, n-C16:1) [cytosol]

4. 1,2 diacylglycerol transport via flipping (periplasm to cytoplasm, n-C18:1)
   1,2-Diacyl-sn-glycerol (dioctadec-11-enoyl, n-C18:1) [periplasm] -> 1,2-Diacyl-sn-glycerol (dioctadec-11-enoyl, n-C18:1) [cytosol]

5. 4 hydroxyphenylacetate transport in via proton symport periplasm
   H+ [periplasm] + 4-Hydroxyphenylacetate [periplasm] -> H+ [cytosol] + 4-Hydroxyphenylacetate [cytosol]
   Genes: WP_012611662.1

6. Na+/Acetate symport (periplasm)
   Acetate [periplasm] + Sodium [periplasm] <-> Acetate [cytosol] + Sodium [cytosol]
   Genes: WP_012611466.1

7. L-alanine transport via ABC system (periplasm)
   ATP [cytosol] + H2O [cytosol] + L-Alanine [periplasm] -> ADP [cytosol] + L-Alanine [cytosol] + H+ [cytosol] + Phosphate [cytosol]
   Genes: (WP_012612710.1 and WP_015946235.1 and WP_015946236.1 and WP_015946237.1 and WP_015946376.1) or (WP_015946234.1 and WP_015946235.1 and WP_015946236.1 and WP_015946237.1 and WP_015946238.1) or (WP_015946235.1 and WP_015946236.1 and WP_015946237.1 and WP_015946376.1 and WP_015946380.1)

8. D-alanyl-D-alanine (DalaDala) transport via ABC system (periplasm)
   ATP [cytosol] + H2O [cytosol] + D-Alanyl-D-alanine [periplasm] -> ADP [cytosol] + D-Alanyl-D-alanine [cytosol] + H+ [cytosol] + Phosphate [cytosol]
   Genes: (WP_012611937.1 and WP_012612066.1 and WP_012612067.1 and WP_012612164.1 and WP_012612944.1) or (WP_012611937.1 and WP_012612067.1 and WP_012612164.1 and WP_012612944.1 and WP_012612947.1)

9. Arsenite transporter via sodium antiport (periplasm)
   Arsenite [cytosol] + Sodium [periplasm] -> Sodium [cytosol] + Arsenite [periplasm]

10. Arsenate reversible transport via symport (periplasm)
   H+ [periplasm] + Arsenate [periplasm] <-> Arsenate [cytosol] + H+ [cytosol]
   Genes: WP_015946799.1

11. Butanesulfonate transport via ABC system (periplasm)
   ATP [cytosol] + H2O [cytosol] + Butanesulfonate [periplasm] -> ADP [cytosol] + Butanesulfonate [cytosol] + H+ [cytosol] + Phosphate [cytosol]
   Genes: WP_012611322.1 and WP_012611669.1 and WP_012611671.1

12. Benzoate transport in via proton symport (periplasm)
   H+ [periplasm] + Benzoate [periplasm] -> H+ [cytosol] + Benzoate [cytosol]
   Genes: WP_012613212.1

13. L-Cysteinylglycine (Cys-Gly) transport via ABC system (periplasm)
   ATP [cytosol] + H2O [cytosol] + Cys-Gly [periplasm] -> ADP [cytosol] + Cys-Gly [cytosol] + H+ [cytosol] + Phosphate [cytosol]
   Genes: (WP_012611937.1 and WP_012612066.1 and WP_012612067.1 and WP_012612164.1 and WP_012612944.1) or (WP_012611937.1 and WP_012612067.1 and WP_012612164.1 and WP_012612944.1 and WP_012612947.1)

14. CO2 transporter via diffusion (periplasm)
   CO2 [periplasm] <-> CO2 [cytosol]
   Genes: none (spontaneous)

15. P-cresol transport out via proton antiport (periplasm)
   P-Cresol [cytosol] + H+ [periplasm] -> H+ [cytosol] + P-Cresol [periplasm]

16. D-alanine transport in via proton symport (periplasm)
   D-Alanine [periplasm] + H+ [periplasm] -> D-Alanine [cytosol] + H+ [cytosol]

17. D-lactate transport via proton symport (periplasm)
   H+ [periplasm] + D-Lactate [periplasm] <-> H+ [cytosol] + D-Lactate [cytosol]
   Genes: WP_012613241.1

18. Ethanesulfonate transport via ABC system (periplasm)
   ATP [cytosol] + H2O [cytosol] + Ethanesulfonate [periplasm] -> ADP [cytosol] + Ethanesulfonate [cytosol] + H+ [cytosol] + Phosphate [cytosol]
   Genes: WP_012611322.1 and WP_012611669.1 and WP_012611671.1

19. Ethanol reversible transport via diffusion (periplasm)
   Ethanol [periplasm] <-> Ethanol [cytosol]
   Genes: none (spontaneous)

20. Fatty-acid--CoA ligase (isovalerate transport via vectoral Co-A coupling)
   ATP [cytosol] + CoA [cytosol] + H+ [periplasm] + 3-Methylbutanoic acid [periplasm] -> AMP [cytosol] + H+ [cytosol] + Diphosphate [cytosol] + Isovaleryl-CoA [cytosol]

21. Sn-glycerol-3-phosphoethanolamine transport via ABC system (periplasm)
   ATP [cytosol] + H2O [cytosol] + Sn-Glycero-3-phosphoethanolamine [periplasm] -> ADP [cytosol] + Sn-Glycero-3-phosphoethanolamine [cytosol] + H+ [cytosol] + Phosphate [cytosol]

22. Sn-glycerol-3-phosphoglycerol transport via ABC system (periplasm)
   ATP [cytosol] + H2O [cytosol] + Glycerophosphoglycerol [periplasm] -> ADP [cytosol] + Glycerophosphoglycerol [cytosol] + H+ [cytosol] + Phosphate [cytosol]

23. L-glutamine transport via ABC system (periplasm), EC 3.6.3.21
   ATP [cytosol] + H2O [cytosol] + L-Glutamine [periplasm] -> ADP [cytosol] + L-Glutamine [cytosol] + H+ [cytosol] + Phosphate [cytosol]
   Genes: (WP_012612009.1 and WP_012613038.1) or (WP_012613036.1 and WP_012613037.1 and WP_012613038.1)

24. Glycerol-3-phosphate : phosphate antiporter (periplasm)
   Phosphate [cytosol] + Glycerol 3-phosphate [periplasm] -> Glycerol 3-phosphate [cytosol] + Phosphate [periplasm]

25. Glycolate transport via proton symport, reversible (periplasm)
   Glycolate [periplasm] + H+ [periplasm] <-> Glycolate [cytosol] + H+ [cytosol]
   Genes: WP_012613241.1

26. Glycolate transport via sodium symport (periplasm)
   Glycolate [periplasm] + Sodium [periplasm] -> Glycolate [cytosol] + Sodium [cytosol]
   Genes: WP_012611466.1

27. Glycerol transport via channel (periplasm)
   Glycerol [cytosol] <-> Glycerol [periplasm]
   Genes: none (spontaneous)

28. H2O transport via diffusion (periplasm)
   H2O [periplasm] <-> H2O [cytosol]
   Genes: none (spontaneous)

29. Hydrogen transport diffusion (periplasm)
   H2 [periplasm] <-> H2 [cytosol]
   Genes: none (spontaneous)

30. Hexanoate transport via proton symport, reversible (periplasm)
   H+ [periplasm] + Hexanoate (n-C6:0) [periplasm] <-> H+ [cytosol] + Hexanoate (n-C6:0) [cytosol]

31. L-histidine transport via ABC system (periplasm), EC 3.6.3.21
   ATP [cytosol] + H2O [cytosol] + L-Histidine [periplasm] -> ADP [cytosol] + H+ [cytosol] + L-Histidine [cytosol] + Phosphate [cytosol]
   Genes: WP_012612009.1 and WP_012613038.1

32. L-histidine reversible transport via proton symport (periplasm)
   H+ [periplasm] + L-Histidine [periplasm] <-> H+ [cytosol] + L-Histidine [cytosol]

33. L-isoleucine transport via ABC system (periplasm)
   ATP [cytosol] + H2O [cytosol] + L-Isoleucine [periplasm] -> ADP [cytosol] + H+ [cytosol] + L-Isoleucine [cytosol] + Phosphate [cytosol]
   Genes: (WP_012612306.1 and WP_015946234.1 and WP_015946235.1 and WP_015946236.1 and WP_015946238.1) or (WP_012612607.1 and WP_012612610.1 and WP_012612611.1 and WP_012612612.1 and WP_015946238.1) or (WP_012612710.1 and WP_015946235.1 and WP_015946236.1 and WP_015946237.1 and WP_015946376.1) or (WP_015946234.1 and WP_015946235.1 and WP_015946236.1 and WP_015946237.1 and WP_015946238.1) or (WP_015946235.1 and WP_015946236.1 and WP_015946237.1 and WP_015946376.1 and WP_015946380.1)

34. Isethionate transport via ABC system (periplasm)
   ATP [cytosol] + H2O [cytosol] + Isethionic acid [periplasm] -> ADP [cytosol] + H+ [cytosol] + Isethionic acid [cytosol] + Phosphate [cytosol]
   Genes: WP_012611322.1 and WP_012611669.1 and WP_012611671.1

35. KDO(2)-lipid IV A transport via ABC system (periplasm)
   ATP [cytosol] + H2O [cytosol] + KDO(2)-lipid IV(A) [cytosol] -> ADP [cytosol] + H+ [cytosol] + Phosphate [cytosol] + KDO(2)-lipid IV(A) [periplasm]
   Genes: WP_012611518.1 or WP_049761555.1

36. L-leucine transport via ABC system (periplasm)
   ATP [cytosol] + H2O [cytosol] + L-Leucine [periplasm] -> ADP [cytosol] + H+ [cytosol] + L-Leucine [cytosol] + Phosphate [cytosol]
   Genes: (WP_015946235.1 and WP_015946236.1 and WP_015946237.1 and WP_015946380.1) or (WP_012612306.1 and WP_015946234.1 and WP_015946235.1 and WP_015946236.1 and WP_015946238.1) or (WP_012612607.1 and WP_012612610.1 and WP_012612611.1 and WP_012612612.1 and WP_015946238.1) or (WP_012612710.1 and WP_015946235.1 and WP_015946236.1 and WP_015946237.1 and WP_015946376.1) or (WP_015946234.1 and WP_015946235.1 and WP_015946236.1 and WP_015946237.1 and WP_015946238.1) or (WP_015946235.1 and WP_015946236.1 and WP_015946237.1 and WP_015946238.1 and WP_015946376.1) or (WP_015946235.1 and WP_015946236.1 and WP_015946237.1 and WP_015946376.1 and WP_015946380.1)

37. L-lactate reversible transport via proton symport (periplasm)
   H+ [periplasm] + L-Lactate [periplasm] <-> H+ [cytosol] + L-Lactate [cytosol]
   Genes: WP_012613241.1

38. Methanol reversible transport via diffusion (periplasm)
   Methanol [periplasm] <-> Methanol [cytosol]
   Genes: none (spontaneous)

39. Methanesulfonate transport via ABC system (periplasm)
   ATP [cytosol] + H2O [cytosol] + Methanesulfonate [periplasm] -> ADP [cytosol] + H+ [cytosol] + Methanesulfonate [cytosol] + Phosphate [cytosol]
   Genes: WP_012611322.1 and WP_012611669.1 and WP_012611671.1

40. Ammonium transport out via K+ antiport (periplasm)
   Potassium [cytosol] + Ammonium [periplasm] -> Ammonium [cytosol] + Potassium [periplasm]
   Genes: WP_012612014.1

41. Nitrate transport in via proton symport (periplasm)
   H+ [periplasm] + Nitrate [periplasm] -> H+ [cytosol] + Nitrate [cytosol]

42. Phosphatidate transport via ABC system (n-C12:0, periplasm)
   ATP [cytosol] + H2O [cytosol] + 1,2-didodecanoyl-sn-glycerol 3-phosphate [cytosol] -> ADP [cytosol] + H+ [cytosol] + Phosphate [cytosol] + 1,2-didodecanoyl-sn-glycerol 3-phosphate [periplasm]
   Genes: WP_012611518.1 or WP_049761555.1

43. Phosphatidate transport via ABC system (n-C14:0, periplasm)
   ATP [cytosol] + H2O [cytosol] + 1,2-ditetradecanoyl-sn-glycerol 3-phosphate [cytosol] -> ADP [cytosol] + H+ [cytosol] + Phosphate [cytosol] + 1,2-ditetradecanoyl-sn-glycerol 3-phosphate [periplasm]
   Genes: WP_012611518.1 or WP_049761555.1

44. Phosphatidate transport via ABC system (n-C14:1, periplasm)
   ATP [cytosol] + H2O [cytosol] + 1,2-ditetradec-7-enoyl-sn-glycerol 3-phosphate [cytosol] -> ADP [cytosol] + H+ [cytosol] + Phosphate [cytosol] + 1,2-ditetradec-7-enoyl-sn-glycerol 3-phosphate [periplasm]
   Genes: WP_012611518.1 or WP_049761555.1

45. Phosphatidate transport via ABC system (n-C16:0, periplasm)
   ATP [cytosol] + H2O [cytosol] + 1,2-dihexadecanoyl-sn-glycerol 3-phosphate [cytosol] -> ADP [cytosol] + H+ [cytosol] + Phosphate [cytosol] + 1,2-dihexadecanoyl-sn-glycerol 3-phosphate [periplasm]
   Genes: WP_012611518.1 or WP_049761555.1

46. Phosphatidate transport via ABC system (n-C16:1, periplasm)
   ATP [cytosol] + H2O [cytosol] + 1,2-dihexadec-9-enoyl-sn-glycerol 3-phosphate [cytosol] -> ADP [cytosol] + H+ [cytosol] + Phosphate [cytosol] + 1,2-dihexadec-9-enoyl-sn-glycerol 3-phosphate [periplasm]
   Genes: WP_012611518.1 or WP_049761555.1

47. Phosphatidate transport via ABC system (n-C18:0, periplasm)
   ATP [cytosol] + H2O [cytosol] + 1,2-dioctadecanoyl-sn-glycerol 3-phosphate [cytosol] -> ADP [cytosol] + H+ [cytosol] + Phosphate [cytosol] + 1,2-dioctadecanoyl-sn-glycerol 3-phosphate [periplasm]
   Genes: WP_012611518.1 or WP_049761555.1

48. Phosphatidate transport via ABC system (n-C18:1, periplasm)
   ATP [cytosol] + H2O [cytosol] + 1,2-dioctadec-11-enoyl-sn-glycerol 3-phosphate [cytosol] -> ADP [cytosol] + H+ [cytosol] + Phosphate [cytosol] + 1,2-dioctadec-11-enoyl-sn-glycerol 3-phosphate [periplasm]
   Genes: WP_012611518.1 or WP_049761555.1

49. Phenylacetic acid transport via sodium symport MSF
   Sodium [periplasm] + Phenylacetic acid [periplasm] <-> Sodium [cytosol] + Phenylacetic acid [cytosol]
   Genes: WP_012611466.1

50. Phosphatidylethanolamine transport via ABC system (n-C12:0, periplasm)
   ATP [cytosol] + H2O [cytosol] + Phosphatidylethanolamine (didodecanoyl, n-C12:0) [cytosol] -> ADP [cytosol] + H+ [cytosol] + Phosphate [cytosol] + Phosphatidylethanolamine (didodecanoyl, n-C12:0) [periplasm]
   Genes: WP_012611518.1 or WP_049761555.1

51. Phosphatidylethanolamine transport via ABC system (n-C14:0, periplasm)
   ATP [cytosol] + H2O [cytosol] + Phosphatidylethanolamine (ditetradecanoyl, n-C14:0) [cytosol] -> ADP [cytosol] + H+ [cytosol] + Phosphate [cytosol] + Phosphatidylethanolamine (ditetradecanoyl, n-C14:0) [periplasm]
   Genes: WP_012611518.1 or WP_049761555.1

52. Phosphatidylethanolamine transport via ABC system (n-C14:1, periplasm)
   ATP [cytosol] + H2O [cytosol] + Phosphatidylethanolamine (ditetradec-7-enoyl, n-C14:1) [cytosol] -> ADP [cytosol] + H+ [cytosol] + Phosphate [cytosol] + Phosphatidylethanolamine (ditetradec-7-enoyl, n-C14:1) [periplasm]
   Genes: WP_012611518.1 or WP_049761555.1

53. Phosphatidylethanolamine transport via ABC system (n-C16:0, periplasm)
   ATP [cytosol] + H2O [cytosol] + Phosphatidylethanolamine (dihexadecanoyl, n-C16:0) [cytosol] -> ADP [cytosol] + H+ [cytosol] + Phosphate [cytosol] + Phosphatidylethanolamine (dihexadecanoyl, n-C16:0) [periplasm]
   Genes: WP_012611518.1 or WP_049761555.1

54. Phosphatidylethanolamine transport via ABC system (n-C16:1, periplasm)
   ATP [cytosol] + H2O [cytosol] + Phosphatidylethanolamine (dihexadec-9enoyl, n-C16:1) [cytosol] -> ADP [cytosol] + H+ [cytosol] + Phosphate [cytosol] + Phosphatidylethanolamine (dihexadec-9enoyl, n-C16:1) [periplasm]
   Genes: WP_012611518.1 or WP_049761555.1

55. Phosphatidylethanolamine transport via ABC system (n-C18:0, periplasm)
   ATP [cytosol] + H2O [cytosol] + Phosphatidylethanolamine (dioctadecanoyl, n-C18:0) [cytosol] -> ADP [cytosol] + H+ [cytosol] + Phosphate [cytosol] + Phosphatidylethanolamine (dioctadecanoyl, n-C18:0) [periplasm]
   Genes: WP_012611518.1 or WP_049761555.1

56. Phosphatidylethanolamine transport via ABC system (n-C18:1, periplasm)
   ATP [cytosol] + H2O [cytosol] + Phosphatidylethanolamine (dioctadec-11-enoyl, n-C18:1) [cytosol] -> ADP [cytosol] + H+ [cytosol] + Phosphate [cytosol] + Phosphatidylethanolamine (dioctadec-11-enoyl, n-C18:1) [periplasm]
   Genes: WP_012611518.1 or WP_049761555.1

57. Phosphatidylglycerol transport via ABC system (n-C12:0, periplasm)
   ATP [cytosol] + H2O [cytosol] + Phosphatidylglycerol (didodecanoyl, n-C12:0) [cytosol] -> ADP [cytosol] + H+ [cytosol] + Phosphate [cytosol] + Phosphatidylglycerol (didodecanoyl, n-C12:0) [periplasm]
   Genes: WP_012611518.1 or WP_049761555.1

58. Phosphatidylglycerol transport via ABC system (n-C14:0, periplasm)
   ATP [cytosol] + H2O [cytosol] + Phosphatidylglycerol (ditetradecanoyl, n-C14:0) [cytosol] -> ADP [cytosol] + H+ [cytosol] + Phosphate [cytosol] + Phosphatidylglycerol (ditetradecanoyl, n-C14:0) [periplasm]
   Genes: WP_012611518.1 or WP_049761555.1

59. Phosphatidylglycerol transport via ABC system (n-C14:1, periplasm)
   ATP [cytosol] + H2O [cytosol] + Phosphatidylglycerol (ditetradec-7-enoyl, n-C14:1) [cytosol] -> ADP [cytosol] + H+ [cytosol] + Phosphate [cytosol] + Phosphatidylglycerol (ditetradec-7-enoyl, n-C14:1) [periplasm]
   Genes: WP_012611518.1 or WP_049761555.1

60. Phosphatidylglycerol transport via ABC system (n-C16:0, periplasm)
   ATP [cytosol] + H2O [cytosol] + Phosphatidylglycerol (dihexadecanoyl, n-C16:0) [cytosol] -> ADP [cytosol] + H+ [cytosol] + Phosphate [cytosol] + Phosphatidylglycerol (dihexadecanoyl, n-C16:0) [periplasm]
   Genes: WP_012611518.1 or WP_049761555.1

61. Phosphatidylglycerol transport via ABC system (n-C16:1, periplasm)
   ATP [cytosol] + H2O [cytosol] + Phosphatidylglycerol (dihexadec-9-enoyl, n-C16:1) [cytosol] -> ADP [cytosol] + H+ [cytosol] + Phosphate [cytosol] + Phosphatidylglycerol (dihexadec-9-enoyl, n-C16:1) [periplasm]
   Genes: WP_012611518.1 or WP_049761555.1

62. Phosphatidylglycerol transport via ABC system (n-C18:0, periplasm)
   ATP [cytosol] + H2O [cytosol] + Phosphatidylglycerol (dioctadecanoyl, n-C18:0) [cytosol] -> ADP [cytosol] + H+ [cytosol] + Phosphate [cytosol] + Phosphatidylglycerol (dioctadecanoyl, n-C18:0) [periplasm]
   Genes: WP_012611518.1 or WP_049761555.1

63. Phosphatidylglycerol transport via ABC system (n-C18:1, periplasm)
   ATP [cytosol] + H2O [cytosol] + Phosphatidylglycerol (dioctadec-11-enoyl, n-C18:1) [cytosol] -> ADP [cytosol] + H+ [cytosol] + Phosphate [cytosol] + Phosphatidylglycerol (dioctadec-11-enoyl, n-C18:1) [periplasm]
   Genes: WP_012611518.1 or WP_049761555.1

64. Phosphatidylglycerophosphate transport via ABC system (n-C12:0, periplasm)
   ATP [cytosol] + H2O [cytosol] + Phosphatidylglycerophosphate (didodecanoyl, n-C12:0) [cytosol] -> ADP [cytosol] + H+ [cytosol] + Phosphate [cytosol] + Phosphatidylglycerophosphate (didodecanoyl, n-C12:0) [periplasm]
   Genes: WP_012611518.1 or WP_049761555.1

65. Phosphatidylglycerophosphate transport via ABC system (n-C14:0, periplasm)
   ATP [cytosol] + H2O [cytosol] + Phosphatidylglycerophosphate (ditetradecanoyl, n-C14:0) [cytosol] -> ADP [cytosol] + H+ [cytosol] + Phosphate [cytosol] + Phosphatidylglycerophosphate (ditetradecanoyl, n-C14:0) [periplasm]
   Genes: WP_012611518.1 or WP_049761555.1

66. Phosphatidylglycerophosphate transport via ABC system (n-C14:1, periplasm)
   ATP [cytosol] + H2O [cytosol] + Phosphatidylglycerophosphate (ditetradec-7-enoyl, n-C14:1) [cytosol] -> ADP [cytosol] + H+ [cytosol] + Phosphate [cytosol] + Phosphatidylglycerophosphate (ditetradec-7-enoyl, n-C14:1) [periplasm]
   Genes: WP_012611518.1 or WP_049761555.1

67. Phosphatidylglycerophosphate transport via ABC system (n-C16:0, periplasm)
   ATP [cytosol] + H2O [cytosol] + Phosphatidylglycerophosphate (dihexadecanoyl, n-C16:0) [cytosol] -> ADP [cytosol] + H+ [cytosol] + Phosphate [cytosol] + Phosphatidylglycerophosphate (dihexadecanoyl, n-C16:0) [periplasm]
   Genes: WP_012611518.1 or WP_049761555.1

68. Phosphatidylglycerophosphate transport via ABC system (n-C16:1, periplasm)
   ATP [cytosol] + H2O [cytosol] + Phosphatidylglycerophosphate (dihexadec-9-enoyl, n-C16:1) [cytosol] -> ADP [cytosol] + H+ [cytosol] + Phosphate [cytosol] + Phosphatidylglycerophosphate (dihexadec-9-enoyl, n-C16:1) [periplasm]
   Genes: WP_012611518.1 or WP_049761555.1

69. Phosphatidylglycerophosphate transport via ABC system (n-C18:0, periplasm)
   ATP [cytosol] + H2O [cytosol] + Phosphatidylglycerophosphate (dioctadecanoyl, n-C18:0) [cytosol] -> ADP [cytosol] + H+ [cytosol] + Phosphate [cytosol] + Phosphatidylglycerophosphate (dioctadecanoyl, n-C18:0) [periplasm]
   Genes: WP_012611518.1 or WP_049761555.1

70. Phosphatidylglycerophosphate transport via ABC system (n-C18:1, periplasm)
   ATP [cytosol] + H2O [cytosol] + Phosphatidylglycerophosphate (dioctadec-11-enoyl, n-C18:1) [cytosol] -> ADP [cytosol] + H+ [cytosol] + Phosphate [cytosol] + Phosphatidylglycerophosphate (dioctadec-11-enoyl, n-C18:1) [periplasm]
   Genes: WP_012611518.1 or WP_049761555.1

71. Na+/Propionate symporter (periplasm)
   Sodium [periplasm] + Propionate (n-C3:0) [periplasm] -> Sodium [cytosol] + Propionate (n-C3:0) [cytosol]

72. Propanol transport in via proton symport (periplasm)
   H+ [periplasm] + 1-Propanol [periplasm] -> H+ [cytosol] + 1-Propanol [cytosol]

73. L-Prolinylglycine (Pro-Gly) transport via ABC system (periplasm)
   ATP [cytosol] + H2O [cytosol] + L-Prolinylglycine [periplasm] -> ADP [cytosol] + H+ [cytosol] + Phosphate [cytosol] + L-Prolinylglycine [cytosol]
   Genes: (WP_012611937.1 and WP_012612066.1 and WP_012612067.1 and WP_012612164.1 and WP_012612944.1) or (WP_012611937.1 and WP_012612067.1 and WP_012612164.1 and WP_012612944.1 and WP_012612947.1)

74. Putrescine transport via ABC system (periplasm), EC 3.6.3.31
   ATP [cytosol] + H2O [cytosol] + Putrescine [periplasm] -> ADP [cytosol] + H+ [cytosol] + Phosphate [cytosol] + Putrescine [cytosol]
   Genes: WP_012612715.1 or (WP_012612713.1 and WP_012613076.1 and WP_012613077.1 and WP_041728595.1) or (WP_012613076.1 and WP_012613077.1 and WP_012613078.1 and WP_041728595.1)

75. Sulfoacetate transport via ABC system (periplasm)
   ATP [cytosol] + H2O [cytosol] + Sulfoacetate [periplasm] -> ADP [cytosol] + H+ [cytosol] + Phosphate [cytosol] + Sulfoacetate [cytosol]
   Genes: WP_012611322.1 and WP_012611669.1 and WP_012611671.1

76. D Tartrate facilitated transport periplasm
   D-tartrate [periplasm] <-> D-tartrate [cytosol]

77. L-threonine transport via ABC system (periplasm)
   ATP [cytosol] + H2O [cytosol] + L-Threonine [periplasm] -> ADP [cytosol] + H+ [cytosol] + Phosphate [cytosol] + L-Threonine [cytosol]
   Genes: (WP_012612306.1 and WP_015946234.1 and WP_015946235.1 and WP_015946236.1 and WP_015946238.1) or (WP_012612710.1 and WP_015946235.1 and WP_015946236.1 and WP_015946237.1 and WP_015946376.1) or (WP_015946234.1 and WP_015946235.1 and WP_015946236.1 and WP_015946237.1 and WP_015946238.1) or (WP_015946235.1 and WP_015946236.1 and WP_015946237.1 and WP_015946376.1 and WP_015946380.1)

78. Uracil transport in via proton symport (periplasm)
   H+ [periplasm] + Uracil [periplasm] -> H+ [cytosol] + Uracil [cytosol]
   Genes: WP_012612056.1

79. L-valine transport via ABC system (periplasm)
   ATP [cytosol] + H2O [cytosol] + L-Valine [periplasm] -> ADP [cytosol] + H+ [cytosol] + Phosphate [cytosol] + L-Valine [cytosol]
   Genes: (WP_012612306.1 and WP_015946234.1 and WP_015946235.1 and WP_015946236.1 and WP_015946238.1) or (WP_012612607.1 and WP_012612610.1 and WP_012612611.1 and WP_012612612.1 and WP_015946238.1) or (WP_012612710.1 and WP_015946235.1 and WP_015946236.1 and WP_015946237.1 and WP_015946376.1) or (WP_015946234.1 and WP_015946235.1 and WP_015946236.1 and WP_015946237.1 and WP_015946238.1) or (WP_015946235.1 and WP_015946236.1 and WP_015946237.1 and WP_015946376.1 and WP_015946380.1)

80. L-arginine transport via ABC system (periplasm), EC 3.6.3.21
   ATP [cytosol] + H2O [cytosol] + L-Arginine [periplasm] -> ADP [cytosol] + L-Arginine [cytosol] + H+ [cytosol] + Phosphate [cytosol]
   Genes: WP_012612009.1 and WP_012613038.1

81. Arginine/agmatine antiport (periplasm)
   Agmatine [cytosol] + L-Arginine [periplasm] <-> L-Arginine [cytosol] + Agmatine [periplasm]

82. L-arginine transport out via proton antiport (cytoplasm to periplasm)
   L-Arginine [cytosol] + H+ [periplasm] -> H+ [cytosol] + L-Arginine [periplasm]
   Genes: WP_012613236.1

83. Chromate transport via ABC system (periplasm)
   ATP [cytosol] + H2O [cytosol] + Chromate [periplasm] -> ADP [cytosol] + H+ [cytosol] + Phosphate [cytosol] + Chromate [cytosol]

84. Chromate transport out via proton antiport (cytoplasm to periplasm)
   H+ [periplasm] + Chromate [cytosol] -> H+ [cytosol] + Chromate [periplasm]
   Genes: WP_012612654.1 and WP_015946427.1

85. L-cysteine uptake via ABC system (periplasm), EC 3.6.3.21
   ATP [cytosol] + H2O [cytosol] + L-Cysteine [periplasm] -> ADP [cytosol] + L-Cysteine [cytosol] + H+ [cytosol] + Phosphate [cytosol]
   Genes: WP_012612009.1 and WP_012612695.1 and WP_012612697.1

86. L-cysteine export via facilitated transport
   L-Cysteine [cytosol] -> L-Cysteine [periplasm]
   Genes: WP_012611386.1 or WP_012613067.1

87. Indole transport via proton symport, irreversible (periplasm)
   H+ [cytosol] + Indole [cytosol] -> H+ [periplasm] + Indole [periplasm]
   Genes: WP_012613274.1 or (WP_012612645.1 and WP_012613273.1) or (WP_012613273.1 and WP_012613274.1)

88. Indole transport via proton symport, reversible (periplasm)
   H+ [periplasm] + Indole [periplasm] <-> H+ [cytosol] + Indole [cytosol]

89. L-lysine transport via ABC system (periplasm), EC 3.6.3.21
   ATP [cytosol] + H2O [cytosol] + L-Lysine [periplasm] -> ADP [cytosol] + H+ [cytosol] + L-Lysine [cytosol] + Phosphate [cytosol]
   Genes: (WP_012612009.1 and WP_012613038.1) or (WP_012612008.1 and WP_012612694.1 and WP_012612695.1 and WP_012612696.1)

90. L-lysine transport out via proton antiport (cytoplasm to periplasm)
   L-Lysine [cytosol] + H+ [periplasm] -> H+ [cytosol] + L-Lysine [periplasm]
   Genes: WP_012613236.1 or WP_015946216.1

91. Spermidine transport via ABC system (periplasm), EC 3.6.3.31
   ATP [cytosol] + H2O [cytosol] + Spermidine [periplasm] -> ADP [cytosol] + H+ [cytosol] + Phosphate [cytosol] + Spermidine [cytosol]
   Genes: (WP_012612713.1 and WP_012613076.1 and WP_012613077.1 and WP_041728595.1) or (WP_012613076.1 and WP_012613077.1 and WP_012613078.1 and WP_041728595.1)

92. Spermidine transport out via proton antiport (periplasm)
   Spermidine [cytosol] + H+ [periplasm] -> H+ [cytosol] + Spermidine [periplasm]
   Genes: WP_012613175.1 and WP_012613176.1

Genes: WP_012611662.1, WP_012611466.1, WP_012612710.1, WP_015946235.1, WP_015946236.1, WP_015946237.1, WP_015946376.1, WP_015946234.1, WP_015946238.1, WP_015946380.1, WP_012611937.1, WP_012612066.1, WP_012612067.1, WP_012612164.1, WP_012612944.1, WP_012612947.1, WP_012612009.1, WP_012613038.1, WP_012613236.1, WP_015946799.1, WP_012611322.1, WP_012611669.1, WP_012611671.1, WP_012613212.1, WP_012612654.1, WP_015946427.1, WP_012612695.1, WP_012612697.1, WP_012611386.1, WP_012613067.1, WP_012613241.1, WP_012613036.1, WP_012613037.1, WP_012612306.1, WP_012612607.1, WP_012612610.1, WP_012612611.1, WP_012612612.1, WP_012613274.1, WP_012612645.1, WP_012613273.1, WP_012611518.1, WP_049761555.1, WP_012612008.1, WP_012612694.1, WP_012612696.1, WP_015946216.1, WP_012612014.1, WP_012612715.1, WP_012612713.1, WP_012613076.1, WP_012613077.1, WP_041728595.1, WP_012613078.1, WP_012613175.1, WP_012613176.1, WP_012612056.1